Tetrahydrofolylpolyglutamate biosynthesis in Aspergillus fumigatiaffinis

Class: Cofactor biosynthesis. Proteins placed by automatic annotation (unreviewed entries).

Member: tetrahydrofolate synthase (EC 6.3.2.17). Genes: CNMCM6805_003497 (A0A8H4GKP0), CNMCM6805_008280 (A0A8H4MAH0)
  (6S)-5,6,7,8-tetrahydrofolyl-(gamma-L-Glu)(n) + L-glutamate + ATP = (6S)-5,6,7,8-tetrahydrofolyl-(gamma-L-Glu)(n+1) + ADP + phosphate + H(+) [RHEA:10580]
Member: dihydrofolate synthase (EC 6.3.2.12). Genes: CNMCM6805_009113 (A0A8H4GJU9)
  7,8-dihydropteroate + L-glutamate + ATP = 7,8-dihydrofolate + ADP + phosphate + H(+) [RHEA:23584]
